Inositol phosphate metabolism - Alloalcanivorax dieselolei
KEGG pathway adi00562
Organism: Alloalcanivorax dieselolei (Prokaryotes > Bacteria > other Gammaproteobacteria > Alloalcanivorax)
Derived from the reference map by orthology, which does not show that the pathway is active here.
Class: Metabolism > Carbohydrate metabolism

[Reactions]
- 1D-myo-Inositol 3-phosphate => myo-Inositol. 1D-myo-Inositol 3-phosphate + H2O <=> myo-Inositol + Orthophosphate (R01187, EC 3.1.3.25). Catalysed by myo-inositol-1(or 4)-monophosphatase: suhB (B5T_03667).
- Inositol 1-phosphate => myo-Inositol. Inositol 1-phosphate + H2O <=> myo-Inositol + Orthophosphate (R01185, EC 3.1.3.25). Catalysed by myo-inositol-1(or 4)-monophosphatase: suhB.
- 3-Oxopropanoate => Acetyl-CoA. 3-Oxopropanoate + CoA + NAD+ <=> Acetyl-CoA + CO2 + NADH + H+ (R00705, EC 1.2.1.18, 1.2.1.27). Catalysed by malonate-semialdehyde dehydrogenase (acetylating) / methylmalonate-semialdehyde dehydrogenase: mmsA (B5T_04300).
- 3-Oxopropanoate => Acetyl-CoA. 3-Oxopropanoate + CoA + NADP+ <=> Acetyl-CoA + CO2 + NADPH + H+ (R00706, EC 1.2.1.18). Catalysed by malonate-semialdehyde dehydrogenase (acetylating) / methylmalonate-semialdehyde dehydrogenase: mmsA.
- Glycerone phosphate => D-Glyceraldehyde 3-phosphate. D-Glyceraldehyde 3-phosphate <=> Glycerone phosphate (R01015, EC 5.3.1.1). Catalysed by triosephosphate isomerase (TIM): tpiA (B5T_03862).
- myo-Inositol 4-phosphate => myo-Inositol. myo-Inositol 4-phosphate + H2O <=> myo-Inositol + Orthophosphate (R01186, EC 3.1.3.25). Catalysed by myo-inositol-1(or 4)-monophosphatase: suhB.
- Phytic acid => D-myo-Inositol 1,2,4,5,6-pentakisphosphate. Phytic acid + H2O <=> D-myo-Inositol 1,2,4,5,6-pentakisphosphate + Orthophosphate (R03371, EC 3.1.3.8). Catalysed by 3-phytase: B5T_04065.
